S-adenosyl-L-methionine biosynthesis in Spiroplasma diminutum CUAS-1

Class: Amino-acid biosynthesis. Proteins placed by automatic annotation (unreviewed entries).

Sub-pathway: S-adenosyl-L-methionine from L-methionine
Step 1 of 1: methionine adenosyltransferase (EC 2.5.1.6). Genes: metK (SDIMI_v3c06650, S5LX26)
  L-methionine + ATP + H2O = S-adenosyl-L-methionine + phosphate + diphosphate [RHEA:21080]
